Valine, leucine and isoleucine biosynthesis - Salipiger bruguierae H15
KEGG pathway sbru00290
Organism: Salipiger bruguierae H15
The steps and any description are KEGG's general ones. This genome's genes are matched to them by orthology.
Only part of this genome's gene assignments is listed here.
Class: Metabolism > Amino acid metabolism

Reactions
* Pyruvate => (S)-2-Acetolactate. (S)-2-Acetolactate + CO2 <=> 2 Pyruvate (R00226, EC 2.2.1.6). Catalysed by acetolactate synthase I/III small subunit: ilvN (PVT71_12245).
* 2-Oxobutanoate => (S)-2-Aceto-2-hydroxybutanoate. Pyruvate + 2-Oxobutanoate <=> (S)-2-Aceto-2-hydroxybutanoate + CO2 (R08648, EC 2.2.1.6). Catalysed by acetolactate synthase I/III small subunit: ilvN.

Modules complete in this genome
* Isoleucine biosynthesis, threonine => 2-oxobutanoate => isoleucine (M00570)
